# Cobalamin transport and metabolism - Candidatus Electrothrix sp. GW3-4
KEGG pathway elgw04980
Organism: Candidatus Electrothrix sp. GW3-4 (Prokaryotes > Bacteria > Thermodesulfobacteriota > Electrothrix)
The steps and any description are KEGG's general ones. This genome's genes are matched to them by orthology.
Only part of this genome's gene assignments is listed here.
Class: Organismal Systems > Digestive system

Interactions and regulation (reference wiring, genes placed by orthology)
- Key: -> activation, -| inhibition, => induced expression, =| repressed expression, --- binding, -+- dissociation, ..> indirect effect, -/- lost interaction, ... state change.
- Cobamide coenzyme --- meaB

Genes
- meaB (WGN25_01855): GTPase [K07588; EC 3.6.5.-]
